glycolysis I (from glucose 6-phosphate)

Organism: Panicum hallii
Source: PhalliiCyc enzyme list, placed on PMN pathways by enzyme name (computationally predicted pathway/genome database)

Reaction steps:
1. an [HPr protein]-Nπ-phospho-L-histidine [in] + D-glucopyranose [out] => D-glucopyranose 6-phosphate [in] + an [HPr]-L-histidine [in] (EC 2.7.1.199; TRANS-RXN-157; location: inner membrane (sensu Gram-negative Bacteria))
   no enzyme is linked to this step in the database
2. α-D-glucose 6-phosphate <=> β-D-fructofuranose 6-phosphate (EC 5.3.1.9; PGLUCISOM-RXN)
   enzyme: glucose-6-phosphate isomerase, encoded by Pahal.2G294900, Pahal.9G067300
3. ATP + β-D-fructofuranose 6-phosphate => H+ + ADP + β-D-fructofuranose 1,6-bisphosphate (EC 2.7.1.11; 6PFRUCTPHOS-RXN)
   enzyme: 6-phosphofructokinase, encoded by Pahal.7G185300, Pahal.5G166600, Pahal.3G207300, Pahal.3G144500, Pahal.5G440900, Pahal.5G505400, Pahal.2G264700, Pahal.2G306500, Pahal.9G133000, Pahal.6G215300, Pahal.9G256100, Pahal.4G324800
4. β-D-fructofuranose 1,6-bisphosphate <=> glycerone phosphate + D-glyceraldehyde 3-phosphate (EC 4.1.2.13; F16ALDOLASE-RXN)
   enzyme: fructose-bisphosphate aldolase, encoded by Pahal.3G043900, Pahal.5G052200, Pahal.8G045200, Pahal.5G450600, Pahal.4G087000, Pahal.1G195000
5. glycerone phosphate <=> D-glyceraldehyde 3-phosphate (EC 5.3.1.1; TRIOSEPISOMERIZATION-RXN)
   enzyme: triose-phosphate isomerase, encoded by Pahal.5G473400, Pahal.2G345400, Pahal.5G094900
6. D-glyceraldehyde 3-phosphate + phosphate + NAD+ <=> H+ + 3-phospho-D-glyceroyl phosphate + NADH (EC 1.2.1.12; GAPOXNPHOSPHN-RXN)
   enzyme: glyceraldehyde-3-phosphate dehydrogenase, encoded by Pahal.7G176800, Pahal.1G295000, Pahal.5G453800, Pahal.5G453500, Pahal.5G454200, Pahal.6G020000, Pahal.6G019900, Pahal.9G620000, Pahal.1G051900
   follows step 4
7. 3-phospho-D-glyceroyl phosphate + ADP <=> 3-phospho-D-glycerate + ATP (EC 2.7.2.3; PHOSGLYPHOS-RXN)
   enzyme: phosphoglycerate kinase, encoded by Pahal.3G229000, Pahal.4G050900, Pahal.1G050900, Pahal.9G236800
8. 3-phospho-D-glycerate <=> 2-phospho-D-glycerate (EC 5.4.2.11; RXN-15513)
   enzyme: phosphoglycerate mutase, encoded by Pahal.1G398800, Pahal.8G188300, Pahal.7G065100, Pahal.4G260100
9. 2-phospho-D-glycerate <=> phosphoenolpyruvate + H2O (EC 4.2.1.11; 2PGADEHYDRAT-RXN)
   enzyme: enolase, encoded by Pahal.4G335600, Pahal.4G335700, Pahal.2G030500, Pahal.3G368900, Pahal.2G248400, Pahal.9G520300, Pahal.4G157200, Pahal.7G011266
10. H+ + phosphoenolpyruvate + ADP => pyruvate + ATP (EC 2.7.1.40; PEPDEPHOS-RXN)
   enzyme: pyruvate kinase, encoded by Pahal.9G377100, Pahal.7G338100, Pahal.8G030000, Pahal.5G411500, Pahal.2G051100, Pahal.2G051450, Pahal.2G051600, Pahal.8G117300, Pahal.9G481800, Pahal.9G051800, Pahal.9G139000, Pahal.5G219300, Pahal.3G025100

Alternative and reverse reactions (not steps of the forward route):
- reverse (gluconeogenic) reaction: β-D-fructofuranose 1,6-bisphosphate + H2O => β-D-fructofuranose 6-phosphate + phosphate (EC 3.1.3.11; F16BDEPHOS-RXN; location: periplasm (sensu Gram-negative Bacteria), cytosol)
   enzyme: fructose-1,6-bisphosphatase, encoded by Pahal.5G078100, Pahal.3G262500, Pahal.4G053500, Pahal.9G519400
- reverse (gluconeogenic) reaction: H2O + pyruvate + ATP <=> 2 H+ + phosphate + phosphoenolpyruvate + AMP (EC 2.7.9.2; PEPSYNTH-RXN)
   no enzyme is linked to this step in the database
- alternative to step 8: 3-phospho-D-glycerate <=> 2-phospho-D-glycerate (EC 5.4.2.12; 3PGAREARR-RXN)
   enzyme: 2,3-bisphosphoglycerate-independent phosphoglycerate mutase, encoded by Pahal.5G113300, Pahal.1G384000, Pahal.3G451200, Pahal.9G478900

Genes (69): Pahal.5G078100, Pahal.3G262500, Pahal.4G053500, Pahal.9G519400, Pahal.2G294900, Pahal.9G067300, Pahal.7G185300, Pahal.5G166600, Pahal.3G207300, Pahal.3G144500, Pahal.5G440900, Pahal.5G505400, Pahal.2G264700, Pahal.2G306500, Pahal.9G133000, Pahal.6G215300, Pahal.9G256100, Pahal.4G324800, Pahal.3G043900, Pahal.5G052200, Pahal.8G045200, Pahal.5G450600, Pahal.4G087000, Pahal.1G195000, Pahal.5G473400, Pahal.2G345400, Pahal.5G094900, Pahal.7G176800, Pahal.1G295000, Pahal.5G453800, Pahal.5G453500, Pahal.5G454200, Pahal.6G020000, Pahal.6G019900, Pahal.9G620000, Pahal.1G051900, Pahal.3G229000, Pahal.4G050900, Pahal.1G050900, Pahal.9G236800, Pahal.1G398800, Pahal.8G188300, Pahal.7G065100, Pahal.4G260100, Pahal.5G113300, Pahal.1G384000, Pahal.3G451200, Pahal.9G478900, Pahal.4G335600, Pahal.4G335700, Pahal.2G030500, Pahal.3G368900, Pahal.2G248400, Pahal.9G520300, Pahal.4G157200, Pahal.7G011266, Pahal.9G377100, Pahal.7G338100, Pahal.8G030000, Pahal.5G411500, Pahal.2G051100, Pahal.2G051450, Pahal.2G051600, Pahal.8G117300, Pahal.9G481800, Pahal.9G051800, Pahal.9G139000, Pahal.5G219300, Pahal.3G025100

Identifier: GLYCOLYSIS
Synonyms: Embden-Meyerhof pathway; Embden-Meyerhof-Parnas pathway; EMP pathway; glycolysis (plastidic)
Pathway class: Glycolysis
Linked pathways: pyruvate -> pyruvate decarboxylation to acetyl CoA -> Amino Acid Biosynthesis; 3-phospho-D-glycerate -> L-serine biosynthesis I; β-D-fructofuranose 6-phosphate -> D-allose degradation -> D-mannose degradation -> D-sorbitol degradation II
Evidence in the reference record: experimental

Summary (from the reference record of this pathway):
General Information: The glycolysis pathway represented here is also known as the 'Embden-Meyerhof-Parnas pathway'. First identified in yeast cells and mammalian tissue, it is now also seen as the 'central' metabolic pathway in plants, and can be found, if at least in part, in all organisms. Glycolysis has evolved as a catabolic anaerobic pathway that fulfills two essential functions: i) it oxidizes hexoses to generate ATP, reductants and pyruvate, and ii) it is an amphibolic pathway (pathway that involves both catabolism and anabolism) because it can reversibly produce hexoses from various low-molecular weight molecules. The ultimate purpose of the pathway is to convert carbon in its reduced form in storage carbohydrates (e.g. glycogen, starch and simpler carbohydrates such as sucrose, D-glucose and D-galactose). In plants, glycolysis is the predominant pathway fueling respiration (see TCA cycle II (plants and fungi)) because, unlike animal mitochondria, plant mitochondria rarely respire fatty acids. In plants, this pathway occurs in two different subcellular locations: the cytosol and plastids, which are the sites of sucrose degradation III (sucrose invertase) and starch degradation I, respectively. Whereas the plastidic glycolysis pathway (this pathway) is identical to the conventional microbial glycolysis, the cytosolic pathway (see glycolysis IV (plant cytosol)) is slightly modified. These pathways can interact with one another though the action of highly selective transporters present in the inner plastid envelope. In chloroplasts in the dark, as well as in plastids of non-photosynthetic tissues, the primary function of glycolysis I (from glucose 6-phosphate) is the degradation of starch to generate carbon skeletons, reductants and ATP for anabolic pathways such as that of fatty acid biosynthesis initiation I via pyruvate decarboxylation to acetyl CoA. In the cytosol, the same products are generated from the degradation of sucrose via glycolysis IV (plant cytosol). In developing oil seeds, phosphoenoylpyruvate derived from glycolysis IV (plant cytosol) is transported from the cytosol to plastids, where it is further converted to pyruvate then acetyl-CoA to fuel fatty acid and oil biosynthesis[PMID 17892448, 17557808]. The pathway starts with β-D-glucose 6-phosphate, which is made available from a variety of sources (in the plant plastids, it results from starch degradation I). The first committed step of glycolysis is the reversible conversion of β-D-glucose 6-phosphate into β-D-fructofuranose 6-phosphate by an hexose phosphate isomerase, which changes the pyranose configuration of glucose into the furanose configuration of fructose. The second step is catalyzed by a phosphofructokinase in the presence of ATP; this step is irreversible (in the cytosol of plants, see sucrose degradation III (sucrose invertase), an alternative enzyme uses diphosphate instead of ATP). The third step is catalyzed by an aldolase which cleaves fructose 1,6-bisphosphate into interconvertable (they are keto-enol tautomers) two three-carbon fragments: D-glyceraldehyde 3-phosphate and dihydroxyacetone phosphate. The interconversion of these tautomers is facilitated by a triose phosphate isomerase. The following reaction, which adds one phosphate residue to D-glyceraldehyde 3-phosphate to form 1,3-bisphospho-D-glycerate, is freely reversible and requires NAD+ and phosphate. The next step releases one molecule of ATP during the conversion of 1,3-bisphospho-D-glycerate into 3-phospho-D-glycerate by a Mg2+-dependent glyceraldehyde-3-phosphate kinase. The next step requires little energy change and leads to the reversible transfer of a phosphate group from the 3- to the 2-hydroxyl group of glycerate, leading to the formation of 2-phospho-D-glycerate. The removal of a molecule of water by an enolase in the presence of Mg2+ converts 2-phospho-D-glycerate into phosphoenolpyruvate (PEP). The final step of glycolysis involves the ketolization of PEP to pyruvate by a pyruvate kinase, leading to the release of a molecule of ATP. Note on the sucrose-starch relationship: Sucrose and starch biosyntheses are compartmentalized. Sucrose is synthesized in the cytosol, whereas starch is produced in the plastids. The two metabolic route intersect however at the level of 3-phospho-D-glycerate, which can be translocated across the chloroplast membrane via a 3PGA/Pi translocator.
